AGORA2 Prevotella shahii JCM 12083: Glycine, serine, alanine, and threonine metabolism
Organism: Prevotella shahii JCM 12083
13 reactions and 19 genes.
Reactions are grouped by the subsystem they have in other AGORA2 strains.

1. aspartate kinase, irreversible (ASPKi)
   L-aspartate + ATP → 4-Phospho-L-aspartate + ADP  (cytoplasm)
   Genes: g.242275.CDS.2913 or g.242275.CDS.3013

2. aspartate-semialdehyde dehydrogenase (ASAD), EC 1.2.1.11
   L-Aspartate 4-semialdehyde + Nicotinamide adenine dinucleotide phosphate + hydrogenphosphate ⇌ 4-Phospho-L-aspartate + proton + Nicotinamide adenine dinucleotide phosphate - reduced  (cytoplasm)
   Genes: g.242275.CDS.512 or g.242275.CDS.512

3. homoserine dehydrogenase (NADH) (HSDx), EC 1.1.1.3
   L-homoserine + Nicotinamide adenine dinucleotide ⇌ L-Aspartate 4-semialdehyde + proton + Nicotinamide adenine dinucleotide - reduced  (cytoplasm)
   Genes: g.242275.CDS.3013 or g.242275.CDS.3013

4. homoserine dehydrogenase (NADPH) (HSDy), EC 1.1.1.3
   L-homoserine + Nicotinamide adenine dinucleotide phosphate ⇌ L-Aspartate 4-semialdehyde + proton + Nicotinamide adenine dinucleotide phosphate - reduced  (cytoplasm)
   Genes: g.242275.CDS.3013 or g.242275.CDS.3013

5. 3-Phospho-D-glycerateNAD+ 2-oxidoreductase (PGCDr), EC 1.1.1.95
   3-Phospho-D-glycerate + Nicotinamide adenine dinucleotide ⇌ 3-phosphonatooxypyruvate(3-) + proton + Nicotinamide adenine dinucleotide - reduced  (cytoplasm)
   Genes: g.242275.CDS.1635 or g.242275.CDS.1423

6. Phosphoserine Transaminase (PSERT), EC 2.6.1.52
   3-phosphonatooxypyruvate(3-) + L-glutamate → 2-Oxoglutarate + O-Phospho-L-serine  (cytoplasm)
   Genes: g.242275.CDS.1659

7. Phosphoserine Phosphatase (L-Serine) (PSP_L), EC 3.1.3.3
   Water + O-Phospho-L-serine → hydrogenphosphate + L-serine  (cytoplasm)
   Genes: g.242275.CDS.912 or g.242275.CDS.1693

8. Glycine Hydroxymethyltransferase, Reversible (GHMT2r), EC 2.1.2.1
   L-serine + 5,6,7,8-Tetrahydrofolate ⇌ Glycine + Water + 5,10-Methylenetetrahydrofolate  (cytoplasm)
   Genes: g.242275.CDS.298

9. glycine-cleavage complex (GCCa), EC 1.4.4.2
   Glycine + proton + Lipoylprotein → S-Aminomethyldihydrolipoylprotein + Carbon dioxide  (cytoplasm)
   Genes: g.242275.CDS.998 or g.242275.CDS.288 or g.242275.CDS.831

10. glycine cleavage complex (GCCb), EC 2.1.2.10
   S-Aminomethyldihydrolipoylprotein + 5,6,7,8-Tetrahydrofolate → Dihydrolipolprotein + 5,10-Methylenetetrahydrofolate + Ammonium  (cytoplasm)
   Genes: (g.242275.CDS.125 and g.242275.CDS.284) or g.242275.CDS.469

11. glycine-cleavage complex (GCCc), EC 1.8.1.4
   Dihydrolipolprotein + Nicotinamide adenine dinucleotide → proton + Lipoylprotein + Nicotinamide adenine dinucleotide - reduced  (cytoplasm)
   Genes: g.242275.CDS.689 or (g.242275.CDS.284 and unknown gene) or ((g.242275.CDS.998 or g.242275.CDS.288) and g.242275.CDS.831 and g.242275.CDS.284)

12. glycine C-acetyltransferase (GLYAT), EC 2.3.1.29
   Acetyl-CoA + Glycine ⇌ L-2-amino-3-oxobutanoic acid + Coenzyme A  (cytoplasm)
   Genes: g.242275.CDS.372 or g.242275.CDS.164

13. L-threonine dehydrogenase (THRD), EC 1.1.1.103
   Nicotinamide adenine dinucleotide + L-threonine → L-2-amino-3-oxobutanoic acid + proton + Nicotinamide adenine dinucleotide - reduced  (cytoplasm)
   Genes: g.242275.CDS.515 or g.242275.CDS.515